Tetrahydrofolate biosynthesis in Odoribacter splanchnicus DSM 20712

Class: Cofactor biosynthesis. Proteins placed by automatic annotation (unreviewed entries).

Sub-pathway: 2-amino-4-hydroxy-6-hydroxymethyl-7,8-dihydropteridine diphosphate from 7,8-dihydroneopterin triphosphate
Step 3 of 4: dihydroneopterin aldolase (EC 4.1.2.25). Genes: Odosp_2948 (F9Z6F9)
  7,8-dihydroneopterin = 6-hydroxymethyl-7,8-dihydropterin + glycolaldehyde [RHEA:10540]

Sub-pathway: 7,8-dihydrofolate from 2-amino-4-hydroxy-6-hydroxymethyl-7,8-dihydropteridine diphosphate and 4-aminobenzoate
Step 1 of 2: dihydropteroate synthase (EC 2.5.1.15). Genes: Odosp_1118 (F9ZAT4)
  (7,8-dihydropterin-6-yl)methyl diphosphate + 4-aminobenzoate = 7,8-dihydropteroate + diphosphate [RHEA:19949]

Sub-pathway: 5,6,7,8-tetrahydrofolate from 7,8-dihydrofolate
Step 1 of 1: dihydrofolate reductase (EC 1.5.1.3). Genes: Odosp_3542 (F9ZBW4)
  (6S)-5,6,7,8-tetrahydrofolate + NADP(+) = 7,8-dihydrofolate + NADPH + H(+) [RHEA:15009]

Not placed at a step:
Other members. Genes: Odosp_3105 (F9Z7Q2)
